GMP biosynthesis in Neotamlana nanhaiensis

Class: Purine metabolism. Proteins placed by automatic annotation (unreviewed entries).

Sub-pathway: GMP from XMP (L-Gln route)
Step 1 of 1: GMP synthase (glutamine-hydrolyzing) (EC 6.3.5.2). Genes: guaA (PK35_14780, A0A0D7VY59)
  XMP + L-glutamine + ATP + H2O = GMP + L-glutamate + AMP + diphosphate + 2 H(+) [RHEA:11680]
